EMBL GEMs Thermovenabulum gondwanense R270: Exchange and demand reactions
Organism: Thermovenabulum gondwanense R270
132 reactions.

Boundary reactions, extracellular space, both ways: D-Glucose; H2O; H+; 2-Phosphoglycolate; L-Leucine; 3 Hydroxyphenylacetic acid; 3-Methylbutanoic acid; 3-Oxoadipate; L-alanine-D-glutamate-meso-2,6-diaminoheptanedioate; 4-Aminobenzoate; L-Alanine; Chloride; L-alanine-D-glutamate-meso-2,6-diaminoheptanedioate-D-alanine; 5-Methylthio-D-ribose; Acetoacetate; Acetaldehyde; N-Acetyl-D-glucosamine; Acetate; Choline; N-Acetyl-D-mannosamine; Phosphate; Riboflavin; Ammonium; Adenine; L-Malate; D-Alanyl-D-alanine; L-Asparagine; D-Alanine; L-Glutamine; L-Serine; L-Threonine; L-Arginine; Allantoin; Cys-Gly; N-Acetyl-D-glucosamine(anhydrous)N-Acetylmuramic acid; Fe3+; L-Lysine; Ornithine; L-Aspartate; Potassium; L-Proline; Methanol; Butanesulfonate; Butyrate (n-C4:0); Benzoate; Calcium; 1,5-Diaminopentane; Magnesium; Mn2+; Co2+; Zinc; Succinate; Formate; Oxalate; CO2; Cytosine; Cu2+; O2; L-Glutamate; 2-Dehydro-3-deoxy-D-gluconate; D-Lactate; D-Galacturonate; Ethanolamine; Ethanol; H2; Fe2+; D-Fructose; Fumarate; Sn-Glycero-3-phosphoethanolamine; Galactitol; D-Glucosamine; D-Gluconate; D-Glucuronate; Glycine betaine; Glycolate; Glycerol; Guanine; Hydrogen sulfide; 3-hydroxycinnamic acid; 4-Hydroxyphenylacetate; 3-(3-hydroxy-phenyl)propionate; Hypoxanthine; Indole 3 acetaldehyde; L-Idonate; L-Isoleucine; L-Lactate; D-Mannose 6-phosphate; D-Mannose; Two linked disacharide pentapeptide murein units (uncrosslinked, middle of chain); Two disacharide linked murein units, pentapeptide crosslinked tetrapeptide (A2pm->D-ala) (middle of chain); Two disacharide linked murein units, pentapeptide corsslinked tripeptide (A2pm->A2pm) (middle of chain); Three linked disacharide pentapeptide murein units (uncrosslinked, middle of chain); Three disacharide linked murein units (pentapeptide crosslinked tetrapeptide (A2pm->D-ala) tetrapeptide corsslinked tetrapeptide (A2pm->D-ala)) (middle of chain); Two disacharide linked murein units, tetrapeptide corsslinked tetrapeptide (A2pm->D-ala) (middle of chain); Three disacharide linked murein units (tetrapeptide crosslinked tetrapeptide (A2pm->D-ala) & tetrapeptide corsslinked tetrapeptide (A2pm->D-ala)) (middle of chain); Two linked disacharide pentapeptide and tetrapeptide murein units (uncrosslinked, middle of chain); Two linked disacharide tetrapeptide murein units (uncrosslinked, middle of chain); Two linked disacharide tetrapeptide and tripeptide murein units (uncrosslinked, middle of chain); Two linked disacharide pentapeptide and tripeptide murein units (uncrosslinked, middle of chain); Melibiose; D-Mannitol; Molybdate; Undecaprenyl-diphospho-N-acetylmuramoyl-(N-acetylglucosamine)-L-ala-D-glu-meso-2,6-diaminopimeloyl-D-ala-D-ala; Undecaprenyl diphosphate; NMN; Nitrite; Nitrate; Phenylacetic acid; (R)-Pantothenate; Propionate (n-C3:0); Pyridoxine; Pyruvate; Sulfate; Urate; L-Tryptophan; L-Valine; Raffinose; Spermidine; D-Ribose; D-Sorbitol; Sulfite; Sulfur; Toluene; Undecaprenyl phosphate; Uracil; D-Xylose; L-Xylulose.

Boundary reactions, cytosol, leaves the system: 4-Hydroxy-benzyl alcohol; 5'-deoxyribose; Bis-molybdopterin guanine dinucleotide; 4-hydroxy-5-methyl-3(2H)-furanone; Siroheme.